Alanine, aspartate and glutamate metabolism in Acidovorax sp. (strain JS42)
Subsystem of Path2Models BMID000000140574, a genome-scale metabolic model of Acidovorax sp. (strain JS42). It holds 30 reactions and 42 genes.
The model assigns no subsystems; reactions are grouped by the KEGG pathway of their KEGG reaction, so a group may be only a fragment of its pathway. Arrows are two-way because the pipeline did not curate directions.

reaction | equation | compartment | EC | gene rule | PMID
5-phosphoribosylamine:diphosphate phospho-alpha-D-ribosyltransferase (glutamate-amidating) | H2O + L-glutamine zwitterion + 5-phosphoribosyl diphosphate <=> diphosphate(3-) + 5-phosphonato-D-ribosylaminium(1-) + L-glutamate | intracellular | 2.4.2.14 | Ajs_2736 or MetaCyc_GHWE_2776_MONOMER | -
hydrogen-carbonate:L-glutamine amido-ligase (ADP-forming, carbamate-phosphorylating) | H2O + 2 ATP + L-glutamine zwitterion + bicarbonate <=> 2 H(+) + carbamoyl phosphate(2-) + 2 ADP + L-glutamate + phosphate | intracellular | 6.3.5.5 | Ajs_2390 or Ajs_2392 or MetaCyc_GHWE_2068_MONOMER or MetaCyc_GHWE_2420_MONOMER or MetaCyc_GHWE_2422_MONOMER | -
carbamoyl-phosphate:L-aspartate carbamoyltransferase | H(+) + N-carbamoyl-L-aspartate(2-) + phosphate <=> carbamoyl phosphate(2-) + L-aspartate(1-) | intracellular | 2.1.3.2 | Ajs_3570 or MetaCyc_GHWE_3616_MONOMER | -
IMP:L-aspartate ligase (GDP-forming) | H(+) + IMP(2-) + L-aspartate(1-) + GTP <=> 2 H(+) + GDP(2-) + N(6)-(1,2-dicarboxylatoethyl)-AMP(4-) + phosphate | intracellular | 6.3.4.4 | Ajs_1181 or MetaCyc_GHWE_1189_MONOMER | -
N6-(1,2-dicarboxyethyl)AMP AMP-lyase (fumarate-forming) | AMP + fumarate(2-) <=> N(6)-(1,2-dicarboxylatoethyl)-AMP(4-) | intracellular | 4.3.2.2 | Ajs_4026 or MetaCyc_GHWE_4089_MONOMER | -
L-Asparagine amidohydrolase | NH4(+) + L-aspartate(1-) <=> L-asparagine zwitterion + H2O | intracellular | 3.5.1.1, 3.5.1.38, 3.5.5.4 | Ajs_2309 or Ajs_3863 or MetaCyc_GHWE_2338_MONOMER | -
L-aspartate:ammonia ligase (AMP-forming) | H(+) + diphosphate(3-) + AMP + L-asparagine zwitterion <=> NH4(+) + ATP + L-aspartate(1-) | intracellular | 6.3.1.1, 6.3.5.4 | Ajs_2309 or Ajs_3863 | -
L-Aspartic acid:oxygen oxidoreductase (deaminating) | H2O + dioxygen + L-aspartate(1-) <=> NH4(+) + hydrogen peroxide + oxaloacetate | intracellular | 1.4.3.15, 1.4.3.16, 1.4.3.2 | Ajs_3493 | -
L-glutamate:NAD+ oxidoreductase (deaminating) | H2O + NAD(+) + L-glutamate <=> H(+) + NADH(2-) + NH4(+) + 2-oxoglutarate | intracellular | 1.4.1.2, 1.4.1.3, 1.4.1.4 | Ajs_0135 or Ajs_0977 or Ajs_0741 or Ajs_0742 | -
L-Alanine:2-oxoglutarate aminotransferase | pyruvate + L-glutamate <=> 2-oxoglutarate + L-alanine zwitterion | intracellular | 2.6.1.2 | Ajs_3207 | -
L-Glutamate:NADP+ oxidoreductase (transaminating) | H(+) + 2-oxoglutarate + L-glutamine zwitterion + NADPH <=> NADP(+) + 2 L-glutamate | intracellular | 1.4.1.13 | Ajs_0741 or Ajs_0742 or Ajs_0135 or Ajs_0977 | -
L-glutamate:NAD+ oxidoreductase (transaminating) | H(+) + NADH(2-) + 2-oxoglutarate + L-glutamine zwitterion <=> NAD(+) + 2 L-glutamate | intracellular | 1.4.1.14 | Ajs_0741 or Ajs_0742 or Ajs_0135 or Ajs_0977 or MetaCyc_GHWE_743_MONOMER or MetaCyc_GHWE_744_MONOMER | -
L-Glutamate:NADP+ oxidoreductase (deaminating) | H2O + NADP(+) + L-glutamate <=> H(+) + NH4(+) + 2-oxoglutarate + NADPH | intracellular | 1.4.1.13, 1.4.1.2, 1.4.1.3, 1.4.1.4 | Ajs_0135 or Ajs_0977 or Ajs_0741 or Ajs_0742 or MetaCyc_GHWE_984_MONOMER | -
L-Aspartate:2-oxoglutarate aminotransferase | oxaloacetate + L-glutamate <=> 2-oxoglutarate + L-aspartate(1-) | intracellular | 2.6.1.1 | Ajs_3207 or MetaCyc_GHWE_96_MONOMER | -
4-aminobutanoate:2-oxoglutarate aminotransferase | 4-oxobutanoate + L-glutamate <=> 4-aminobutanoate + 2-oxoglutarate | intracellular | 2.6.1.19 | MetaCyc_GHWE_3044_MONOMER | -
L-Citrulline:L-aspartate ligase (AMP-forming) | H(+) + diphosphate(3-) + AMP + (N(omega)-L-arginino)succinate(1-) <=> L-citrulline zwitterion + ATP + L-aspartate(1-) | intracellular | 6.3.4.5 | Ajs_2743 or MetaCyc_GHWE_2783_MONOMER | -
L-Aspartate ammonia-lyase | NH4(+) + fumarate(2-) <=> L-aspartate(1-) | intracellular | 3.5.1.38, 4.3.1.1 | Ajs_3863 | -
L-aspartate:L-glutamine amido-ligase (AMP-forming) | H2O + ATP + L-glutamine zwitterion + L-aspartate(1-) <=> H(+) + diphosphate(3-) + AMP + L-asparagine zwitterion + L-glutamate | intracellular | 6.3.5.4 | Ajs_2309 or Ajs_3863 or Ajs_0741 or Ajs_0742 | -
L-Glutamate:ammonia ligase (ADP-forming) | H(+) + L-glutamine zwitterion + ADP + phosphate <=> NH4(+) + ATP + L-glutamate | intracellular | 6.3.1.2 | Ajs_1189 or Ajs_3863 or MetaCyc_GHWE_1202_MONOMER | -
L-Glutamine amidohydrolase | H2O + L-glutamine zwitterion <=> NH4(+) + L-glutamate | intracellular | 1.4.1.13, 1.4.7.1, 3.5.1.2, 3.5.1.38, 4.3.3.6, 6.3.5.4, 6.3.5.5 | Ajs_3863 or Ajs_1189 or MetaCyc_GHWE_3916_MONOMER or MetaCyc_GHWE_2068_MONOMER or MetaCyc_GHWE_2420_MONOMER or MetaCyc_GHWE_2422_MONOMER | -
(S)-1-pyrroline-5-carboxylate:NAD+ oxidoreductase | 2 H2O + (S)-1-pyrroline-5-carboxylate + NAD(+) <=> H(+) + NADH(2-) + L-glutamate | intracellular | 1.5.1.-, 1.5.1.12 | Ajs_2420 | -
(S)-1-pyrroline-5-carboxylate:NADP+ oxidoreductase | 2 H2O + (S)-1-pyrroline-5-carboxylate + NADP(+) <=> H(+) + NADPH + L-glutamate | intracellular | 1.5.1.12 | Ajs_2420 or MetaCyc_GHWE_2451_MONOMER | -
L-glutamine:D-fructose-6-phosphate isomerase (deaminating) | L-glutamine zwitterion + beta-D-fructofuranose 6-phosphate(2-) <=> 2-ammonio-2-deoxy-D-glucopyranose 6-phosphate(1-) + L-glutamate | intracellular | 2.6.1.16 | Ajs_0641 or Ajs_2262 or MetaCyc_GHWE_643_MONOMER | -
Succinate-semialdehyde:NAD+ oxidoreductase | 2 H(+) + NADH(2-) + succinate(2-) <=> 4-oxobutanoate + H2O + NAD(+) | intracellular | 1.2.1.16, 1.2.1.24 | Ajs_1026 or Ajs_1978 | -
L-Alanine:NAD+ oxidoreductase (deaminating) | H2O + L-alanine zwitterion + NAD(+) <=> H(+) + NADH(2-) + NH4(+) + pyruvate | intracellular | 1.4.1.1 | Ajs_3207 | -
Carbon-dioxide:ammonia ligase (ADP-forming,carbamate-phosphorylating) | 3 H(+) + carbamoyl phosphate(2-) + 2 ADP + phosphate <=> CO(2) + NH4(+) + H2O + 2 ATP | intracellular | 6.3.4.16 | MetaCyc_GHWE_2420_MONOMER or MetaCyc_GHWE_2422_MONOMER | -
L-Alanine:glyoxylate aminotransferase | pyruvate + glycine <=> L-alanine zwitterion + glyoxylate | intracellular | 2.6.1.44 | Ajs_3207 | -
L-alanine:oxaloacetate aminotransferase | pyruvate + L-aspartate(1-) <=> L-alanine zwitterion + oxaloacetate | intracellular | 2.6.1.12 | Ajs_3207 | -
Succinate-semialdehyde:NADP+ oxidoreductase | 2 H(+) + succinate(2-) + NADPH <=> 4-oxobutanoate + H2O + NADP(+) | intracellular | 1.2.1.16, 1.2.1.79 | Ajs_1026 or Ajs_1978 or MetaCyc_GHWE_2003_MONOMER | -
2-(Nomega-L-arginino)succinate arginine-lyase (fumarate-forming) | L-argininium(1+) + fumarate(2-) <=> (N(omega)-L-arginino)succinate(1-) | intracellular | 4.3.2.1 | Ajs_3312 or MetaCyc_GHWE_3355_MONOMER | -